Gng5
Organism: Rattus norvegicus (translated from human by orthology)
Identifier: F2Z3T8

Regulation collected from pathway and interaction resources:
1. A0A0G2JSI8 regulates transcription of Gng5 [HTRIdb; PMID 20610535]
2. Binding partners, no direction known: A6I1C1 [HINT, HPRD; PMID 33961781, 8636150]; Gnb1 [HINT, HPRD, IntAct, Lit-BM-17; PMID 12782285, 33961781, 35271311, 8636150, 25416956, 19168127]; Gnb2 [HINT, HPRD, Lit-BM-17; PMID 33961781, 8636150, 19168127, 19376773]; Gnb3 [HINT, HPRD, Lit-BM-17; PMID 22940628, 33961781, 8636150, 19168127]; Gnb4 [HINT, HPRD, Lit-BM-17; PMID 12782285, 33961781, 8636150]